# Sulfur relay system - Actinoallomurus sp. NBC_01490
KEGG pathway actq04122
Organism: Actinoallomurus sp. NBC_01490 (Prokaryotes > Bacteria > Actinomycetota > Actinoallomurus)
The steps and any description are KEGG's general ones. This genome's genes are matched to them by orthology.
Class: Genetic Information Processing > Folding, sorting and degradation

Interactions and regulation (reference wiring, genes placed by orthology):
  OG417_16130 [iscS]/OG417_19465 [iscS] activates OG417_40805 [TST]/OG417_47085 [TST].
  OG417_16130 [iscS]/OG417_19465 [iscS] activates OG417_19460 [tusA].
  OG417_10110 [moaD]/OG417_46300 [moaD]/OG417_47115 [moaD] binds moeZ.
  OG417_10110 [moaD]/OG417_46300 [moaD]/OG417_47115 [moaD] activates OG417_42035 [MOCS2B].
  OG417_16130 [iscS]/OG417_19465 [iscS] activates moeZ.
  OG417_16130 [iscS]/OG417_19465 [iscS] activates thiI.

Genes:
  OG417_16130: cysteine desulfurase [K04487; EC 2.8.1.7]
  OG417_19465: cysteine desulfurase [K04487; EC 2.8.1.7]
  OG417_40805: sulfurtransferase [K01011; EC 2.8.1.1, 2.8.1.2]
  OG417_47085: sulfurtransferase [K01011; EC 2.8.1.1, 2.8.1.2]
  OG417_19460: sulfurtransferase TusA family protein [K04085; EC 2.8.1.-]
  mnmA (OG417_16145): tRNA 2-thiouridine(34) synthase MnmA [K00566; EC 2.8.1.13]
  OG417_42035: molybdenum cofactor biosynthesis protein MoaE [K03635; EC 2.8.1.12]
  moaA (OG417_28065): GTP 3',8-cyclase MoaA [K03639; EC 4.1.99.22]
  OG417_10110: MoaD/ThiS family protein [K03636]
  OG417_46300: MoaD/ThiS family protein [K03636]
  OG417_47115: MoaD/ThiS family protein [K03636]
  moeZ (OG417_42395): adenylyltransferase/sulfurtransferase MoeZ [K21147; EC 2.7.7.80, 2.7.7.-, 2.8.1.11, 2.8.1.-]
  moaC (OG417_44400): cyclic pyranopterin monophosphate synthase MoaC [K03637; EC 4.6.1.17]
  thiI (OG417_19660): tRNA 4-thiouridine(8) synthase ThiI [K03151; EC 2.8.1.4]
  thiS (OG417_19715): sulfur carrier protein ThiS [K03154]
  OG417_10115: cysteine synthase [K21148; EC 2.5.1.113]
  OG417_10105: M67 family metallopeptidase [K21140; EC 3.13.1.6]
